SNX13
Organism: Homo sapiens
Evidence: text mining, prediction, high-throughput screens or automatic expansion of pathway diagrams; not curated as such by hand
Identifier: Q9Y5W8
Protein name: Sorting nexin-13

Text-mined or predicted regulation:
1. Transcription factors without a cited paper, each regulates transcription of SNX13: BMAL1, KMT2A, SOX10 [ReMap, DoRothEA confidence D]; CEBPA, CTCF, E2F1, E2F4, EGR1, ESR1, ETS1, FOXA1, GATA2, GATA3, HNF4A, MITF, PRDM14, RUNX1, SOX2, STAT1, TFAP2C [PAZAR, DoRothEA confidence D]

Intercellular roles and location: intracellular, transmembrane